L-tryptophan biosynthesis in Helicocarpus griseus UAMH5409

Class: Amino-acid biosynthesis. Proteins placed by automatic annotation (unreviewed entries).

Sub-pathway: L-tryptophan from chorismate
Step 4 of 5: indole-3-glycerol-phosphate synthase (EC 4.1.1.48); phosphoribosylanthranilate isomerase (EC 5.3.1.24); anthranilate synthase (EC 4.1.3.27). Genes: AJ79_05079 (A0A2B7XR65)
  1-(2-carboxyphenylamino)-1-deoxy-D-ribulose 5-phosphate + H(+) = (1S,2R)-1-C-(indol-3-yl)glycerol 3-phosphate + CO2 + H2O [RHEA:23476]
  N-(5-phospho-beta-D-ribosyl)anthranilate = 1-(2-carboxyphenylamino)-1-deoxy-D-ribulose 5-phosphate [RHEA:21540]
  chorismate + L-glutamine = anthranilate + pyruvate + L-glutamate + H(+) [RHEA:21732]
Step 5 of 5: tryptophan synthase (EC 4.2.1.20). Genes: AJ79_07698 (A0A2B7X042), AJ79_05906 (A0A2B7XIF8)
  (1S,2R)-1-C-(indol-3-yl)glycerol 3-phosphate + L-serine = D-glyceraldehyde 3-phosphate + L-tryptophan + H2O [RHEA:10532]

Not placed at a step:
Other members. Genes: AJ79_05491 (A0A2B7XM63)
